ADP-L-glycero-beta-D-manno-heptose biosynthesis in Ramlibacter tataouinensis

Class: Nucleotide-sugar biosynthesis. Proteins placed by automatic annotation (unreviewed entries).

Sub-pathway: ADP-L-glycero-beta-D-manno-heptose from D-glycero-beta-D-manno-heptose 7-phosphate
Step 4 of 4: ADP-glyceromanno-heptose 6-epimerase (EC 5.1.3.20). Genes: hldD (UC35_18685, A0A127JX47)
  ADP-D-glycero-beta-D-manno-heptose = ADP-L-glycero-beta-D-manno-heptose [RHEA:17577]
